Protoheme biosynthesis in Mycobacterium sinensis

Class: Porphyrin-containing compound metabolism. Proteins placed by automatic annotation (unreviewed entries).

Member: coproporphyrinogen III oxidase (coproporphyrin-forming) (EC 1.3.3.15). Genes: hemY (JDM601_2423, F5YVK2)
  coproporphyrinogen III + 3 O2 = coproporphyrin III + 3 H2O2 [RHEA:43436]
Member: coproporphyrin ferrochelatase (EC 4.99.1.9). Genes: hemH (JDM601_2230, F5YU39)
  Fe-coproporphyrin III + 2 H(+) = coproporphyrin III + Fe(2+) [RHEA:49572]
